ammonia assimilation cycle I

Organism: Brassica oleracea var. oleracea
Source: Boleracea_oleraceaCyc enzyme list, placed on PMN pathways by enzyme name (computationally predicted pathway/genome database)

Identifier: PWY-6963
Synonyms: GS/GOGAT pathway
Pathway class: Ammonia Assimilation
Part of: superpathway of ammonia assimilation (plants)
Sub-pathways: L-glutamine biosynthesis I; L-glutamate biosynthesis IV
Evidence in the reference record: computational

Summary (from the reference record of this pathway):
The primary nitrogen assimilation routes in photosynthetic eukaryotes and prokaryotes are nitrogen fixation, nitrate assimilation, and ammonia assimilation. Ammonia is liberated by photorespiration, protein and amino acid metabolism, and the breakdown of nitrogen transport compounds. The rate of ammonia generation during photorespiration is about 10 times the rate of nitrate assimilation. The ammonia released from photorespiration is immediately re-assimilated via the ammonia assimilation cycle. The net result of this cycle is the conversion of one molecule of ammonia to one molecule of glutamate at the expense of one ATP molecule. The pathway includes two steps catalyzed by glutamine synthetase (GS) and glutamate synthase (also known as glutamine oxoglutarate aminotansferase or GOGAT), and thus is often referred to as the GS/GOGAT pathway. Two types of GOGAT are known in photosynthetic organisms - NADH-dependent, and ferredoxin-dependent. NADH-GOGAT is found in the nucleus of vascular plants, fungi, and diatoms. The ferredoxin-dependent enzyme is only found in Cyanobacteria and photosynthetic eukaryotes (see ammonia assimilation cycle II). An NADPH-dependent version of GOGAT is found in non-photosynthetic bacteria and archaea (see ammonia assimilation cycle III).

Reactions in order:
[L-glutamine biosynthesis I]
1. ammonium + L-glutamate + ATP => H+ + L-glutamine + ADP + phosphate (EC 6.3.1.2; GLUTAMINESYN-RXN)
   enzyme: glutamine synthetase, encoded by Bo2g013150, Bo1g101640, Bo6g067170, Bo3g001150, Bo8g030490, Bo2g052760, Bo1g119140, Bo4g136670, Bo7g043480, Bo5g130530, Bo4g134700, Bo8g082540, Bo3g070270, Bo1g034320, Bo9g163050, Bo6g014300, Bo5g072700, Bo5g122570, Bo8g107520
[L-glutamate biosynthesis IV]
2. L-glutamine + 2-oxoglutarate + NADH + H+ => 2 L-glutamate + NAD+ (EC 1.4.1.14; GLUTAMATE-SYNTHASE-NADH-RXN)
   enzyme: glutamate synthase, encoded by Bo3g022630

Genes (20): Bo2g013150, Bo1g101640, Bo6g067170, Bo3g001150, Bo8g030490, Bo2g052760, Bo1g119140, Bo4g136670, Bo7g043480, Bo5g130530, Bo4g134700, Bo8g082540, Bo3g070270, Bo1g034320, Bo9g163050, Bo6g014300, Bo5g072700, Bo5g122570, Bo8g107520, Bo3g022630
